EMBL GEMs Chlamydia trachomatis D UW 3 CX: Valine, leucine, and isoleucine metabolism
Organism: Chlamydia trachomatis D UW 3 CX
4 reactions and 2 genes.
The model file names no subsystems; reactions are grouped by the subsystem or pathway that their identifiers have in BiGG, VMH, KEGG or MetaCyc, so a group may be only a fragment of its pathway.

- H2O + NAD+ + L-Valine ⇌ 3-Methyl-2-oxobutanoate + H+ + NADH + Ammonium in the cytosol. Valine dehydrogenase (EC 1.4.1.23, 1.4.1.9), encoded by NP_220292.1.
- 2-Oxoglutarate + L-Valine ⇌ 3-Methyl-2-oxobutanoate + L-Glutamate in the cytosol. Valine transaminase (EC 2.6.1.6), no gene assigned.
- 4-Methyl-2-oxopentanoate + L-Glutamate → 2-Oxoglutarate + L-Leucine in the cytosol. Leucine transaminase (irreversible) (EC 2.6.1.67), encoded by NP_220154.1.
- H2O + L-Leucine + NAD+ ⇌ 4-Methyl-2-oxopentanoate + H+ + NADH + Ammonium in the cytosol. L leucine dehydrogenase (EC 1.4.1.9), encoded by NP_220292.1.